A KEGG organism pathway
Organism: Mugil cephalus (flathead mullet) (Eukaryotes > Animals > Fishes > other Teleostei)
The steps and any description are KEGG's general ones. This genome's genes are matched to them by orthology.

Interactions and regulation (reference wiring, genes placed by orthology):
- Key: -> activation, -| inhibition, => induced expression, =| repressed expression, --- binding, -+- dissociation, ..> indirect effect, -/- lost interaction, ... state change.
- elf2b group (elf2b, elf1, 125008409 [ELF1_2_4], 125010438 [ELF1_2_4]) => casp17/casp7
- prdx4 -| xiap
- xiap -| casp17/casp7; traf4a
- casp17/casp7 -| btf3 group (btf3, btf3l4, 125011222 [EGD1], 125012642 [EGD1]); lmnb1/lmnl3/lmnb2; eif5; parp1
- traf4a -> si:ch211-1i11.3
- si:ch211-1i11.3 -> mapk10 group (mapk10, mapk9, mapk8a, mapk8b) (indirect effect)
- mapk10 group -> june/jun/125010340 [JUN] (phosphorylation)
- june/jun/125010340 [JUN] => dusp10
- dusp10 -| mapk10 group
- eif2ak3 -> atf4b/atf4a
- atf4b/atf4a -| xiap (repression)
- 125023264 [HTRA2] -| xiap
- casp10 -> casp17/casp7
- egfra -> kras/zgc:55558
- kras/zgc:55558 -> braf
- braf -> mapk3/mapk1
- the complex of stk3 + sav1 + lats2 -| xiap (repression)
- atm -> tp63
- atr -> tp63
- traf6 -> the complex of tab2 + map3k7
- map3k7 -> map2k7 (phosphorylation)
- map2k7 -> mapk10 group (phosphorylation)

Genes:
- btf3 (124996548): nascent polypeptide-associated complex subunit beta [K01527]
- btf3l4 (125009738): nascent polypeptide-associated complex subunit beta [K01527]
- 125011222: nascent polypeptide-associated complex subunit beta [K01527]
- 125012642: nascent polypeptide-associated complex subunit beta [K01527]
- apaf1 (125000209): apoptotic protease-activating factor 1 [K02084]
- boka (125010013): Bcl-2-related ovarian killer protein [K02561]
- 125010567: Bcl-2-related ovarian killer protein [K02561]
- traf6 (125005122): TNF receptor-associated factor 6 [K03175; EC 2.3.2.27]
- eif5 (125023397): translation initiation factor 5 [K03262]
- prdx4 (125020902): peroxiredoxin-4 [K03386; EC 1.11.1.24]
- egfra (125010468): epidermal growth factor receptor [K04361; EC 2.7.10.1]
- braf (125000036): serine/threonine-protein kinase B-raf isoform X1 [K04365; EC 2.7.11.1]
- mapk3 (124997478): mitogen-activated protein kinase 3 [K04371; EC 2.7.11.24]
- mapk1 (125012106): mitogen-activated protein kinase 1 [K04371; EC 2.7.11.24]
- atf4b (124998068): activating transcription factor 4b [K04374]
- atf4a (125003859): cyclic AMP-dependent transcription factor ATF-4 isoform X1 [K04374]
- casp17 (124996730): caspase-7 [K04397; EC 3.4.22.60]
- casp7 (125022738): caspase-7 isoform X1 [K04397; EC 3.4.22.60]
- casp10 (125018228): caspase-8 isoform X1 [K04398; EC 3.4.22.61]
- tab2 (124998805): TGF-beta-activated kinase 1 and MAP3K7-binding protein 2 isoform X1 [K04404]
- stk3 (125019535): serine/threonine-protein kinase 3 [K04412]
- si:ch211-1i11.3 (125016978): mitogen-activated protein kinase kinase kinase 5 [K04426; EC 2.7.11.25]
- map3k7 (124998932): mitogen-activated protein kinase kinase kinase 7 isoform X1 [K04427; EC 2.7.11.25]
- map2k7 (125003975): dual specificity mitogen-activated protein kinase kinase 7 isoform X1 [K04431; EC 2.7.12.2]
- mapk10 (124997018): mitogen-activated protein kinase 10 isoform X1 [K04440; EC 2.7.11.24]
- mapk9 (125008712): mitogen-activated protein kinase 9 [K04440; EC 2.7.11.24]
- mapk8a (125019343): mitogen-activated protein kinase 8 isoform X1 [K04440; EC 2.7.11.24]
- mapk8b (125022122): mitogen-activated protein kinase 8 isoform X1 [K04440; EC 2.7.11.24]
- june (124996826): JunE proto-oncogene, AP-1 transcription factor subunit [K04448]
- jun (125009453): transcription factor AP-1 [K04448]
- 125010340: transcription factor Jun-like [K04448]
- xiap (125007958): E3 ubiquitin-protein ligase XIAP [K04725; EC 2.3.2.27]
- aifm1 (125021103): apoptosis-inducing factor 1, mitochondrial isoform X1 [K04727; EC 1.-.-.-]
- atm (125013280): serine-protein kinase ATM isoform X1 [K04728; EC 2.7.11.1]
- tspo (125006095): translocator protein [K05770]
- mfn2 (125022949): mitofusin-2 [K06030; EC 3.6.5.-]
- atr (125023716): serine/threonine-protein kinase ATR [K06640; EC 2.7.11.1]
- lmnb1 (124996412): lamin-B1 [K07611]
- lmnl3 (125005975): lamin L3 isoform X1 [K07611]
- lmnb2 (125009673): lamin-B2 [K07611]
- zgc:55558 (124997541): GTPase KRas [K07827]
- kras (125014660): GTPase KRas [K07827]
- rhot1b (125004202): mitochondrial Rho GTPase 1b isoform X1 [K07870; EC 3.6.5.-]
- 125023264: serine protease HTRA2, mitochondrial-like [K08669; EC 3.4.21.108]
- 125018020: cytochrome c [K08738]
- 125018956: cytochrome c [K08738]
- 125020121: cytochrome c [K08738]
- lats2 (125017901): serine/threonine-protein kinase LATS1/2 [K08791; EC 2.7.11.1]
- eif2ak3 (125023797): eukaryotic translation initiation factor 2-alpha kinase 3 [K08860; EC 2.7.11.1]
- elf2b (125004129): ETS-related transcription factor Elf-2b isoform X1 [K09428]
- elf1 (125008128): ETS-related transcription factor Elf-1 isoform X1 [K09428]
- 125008409: ETS-related transcription factor Elf-2-like isoform X1 [K09428]
- 125010438: ETS-related transcription factor Elf-1-like isoform X1 [K09428]
- traf4a (125013546): TNF receptor-associated factor 4 [K09848]
- tp63 (125008833): tumor protein 63 isoform X1 [K10149]
- birc6 (125019166): baculoviral IAP repeat-containing protein 6 isoform X1 [K10586; EC 2.3.2.23]
- sav1 (125023565): scaffold protein salvador [K16686]
- 124999825: dynamin-1-like protein isoform X1 [K17065; EC 3.6.5.5]
- si:dkey-32e23.4 (125012527): dynamin-1-like protein isoform X1 [K17065; EC 3.6.5.5]
- dnm1l (125014434): dynamin-1-like protein isoform X1 [K17065; EC 3.6.5.5]
- dusp10 (124999138): dual specificity protein phosphatase 10 [K20216; EC 3.1.3.16, 3.1.3.48]
- parp1 (124999028): poly [ADP-ribose] polymerase 1 [K24070; EC 2.4.2.30]

The pathway described above: Apoptosis - fly - Mugil cephalus (flathead mullet)
KEGG pathway mcep04214
Class: Cellular Processes > Cell growth and death
